Target: Pou4f1
Organism: Mus musculus (translated from human by orthology)
Identifier: P17208
Protein name: POU domain, class 4, transcription factor 1

Regulation collected from pathway and interaction resources:
1. Rit2 (GTP-binding protein Rit2) activates Pou4f1 [HPRD, Lit-BM-17, SIGNOR; PMID 12934100]
2. Signalling regulators without a cited paper, each activates Pou4f1: Cxcl12, Vip [KEGG]
3. Ewsr1 induces transcription of Pou4f1 [ExTRI, TRRUST; PMID 15021903, 15147979]
4. Binding partners, no direction known: Ewsr1 [HPRD, Lit-BM-17, SPIKE; PMID 12432261, 16713569]